Organism: Tarenaya hassleriana
Source: MapMan bin assignment (PLAZA 5.0)

3-ketoacyl-CoA reductase (2):
THA.LOC104807739 THA.LOC104816700

3-hydroxyacyl-CoA dehydratase (2):
THA.LOC104798725, THA.LOC104819292

Enoyl-CoA reductase (2):
THA.LOC104806959 THA.LOC104810019

Condensing enzyme activities (32):
THA.LOC104815892, THA.LOC104805622, THA.LOC104807316, THA.LOC104826340, THA.LOC104809902, THA.LOC104801106, THA.LOC104809901, THA.LOC104804449, THA.LOC104807315, THA.LOC104821936, THA.LOC104802715, THA.LOC104822171, THA.LOC104801354, THA.LOC104809008, THA.LOC104818918, THA.LOC104826534, THA.LOC104804872, THA.LOC104799370, THA.LOC104800636, THA.LOC104813849, THA.LOC104819612, THA.LOC104807558, THA.LOC104825611, THA.LOC104827308, THA.LOC104819610,
THA.LOC104809023, THA.LOC104827329, THA.LOC104815765, THA.LOC104819613, THA.LOC104813833, THA.LOC104802093, THA.LOC104819609

MapMan bin: Lipid metabolism > fatty acid biosynthesis > endoplasmic reticulum-localized fatty acid elongase (FAE) system > fatty acid elongation complex
Identifier: 5.1.6.1
Parent bin: Lipid metabolism > fatty acid biosynthesis > endoplasmic reticulum-localized fatty acid elongase (FAE) system
Child terms with annotated genes: Lipid metabolism > fatty acid biosynthesis > endoplasmic reticulum-localized fatty acid elongase (FAE) system > fatty acid elongation complex > 3-ketoacyl-CoA reductase (KCR) (2); Lipid metabolism > fatty acid biosynthesis > endoplasmic reticulum-localized fatty acid elongase (FAE) system > fatty acid elongation complex > 3-hydroxyacyl-CoA dehydratase (HCD) (2); Lipid metabolism > fatty acid biosynthesis > endoplasmic reticulum-localized fatty acid elongase (FAE) system > fatty acid elongation complex > enoyl-CoA reductase (ECR) (2); Lipid metabolism > fatty acid biosynthesis > endoplasmic reticulum-localized fatty acid elongase (FAE) system > fatty acid elongation complex > condensing enzyme activities (32)
